EMBL GEMs Alcanivorax jadensis T9, a genome-scale metabolic model of Alcanivorax jadensis T9: subsystems with one or two reactions
The model file names no subsystems; reactions are grouped by the subsystem or pathway that their identifiers have in BiGG, VMH, KEGG or MetaCyc, so a group may be only a fragment of its pathway.

- CoA + 3-Oxoadipyl-CoA => Acetyl-CoA + Succinyl-CoA in the cytosol. 3-oxoadipyl-CoA thiolase (EC 2.3.1.174), encoded by T9A_RS15780 [WP_035250337_1].
Subsystem: Benzoate degradation

- N-Acetyl-D-glucosamine 6-phosphate <=> N-Acetyl-D-glucosamine 1-phosphate in the cytosol. Phosphoacetylglucosamine mutase (EC 5.4.2.3), no gene assigned.
Subsystem: Aminosugars metabolism

- (S)-2-Acetolactate + H+ => CO2 + R Acetoin in the cytosol. Acetolactate decarboxylase (EC 4.1.1.5), no gene assigned.
Subsystem: Carbohydrate Metabolism

- ATP + CoA + Propionate (n-C3:0) => AMP + Propanoyl-CoA + Diphosphate in the cytosol. Acetyl-CoA synthase (propionate) (EC 6.2.1.17), encoded by T9A_RS01865 [WP_035244580_1].
- CoA + NAD+ + (S)-Methylmalonate semialdehyde => CO2 + NADH + Propanoyl-CoA in the cytosol. (S)-Methylmalonate semialdehyde:NAD+ oxidoreductase (CoA-propanoylating) (EC 1.2.1.27), encoded by T9A_RS05675 [WP_035245904_1].
Subsystem: Propanoate metabolism

- Acetyl phosphate + H2O => Acetate + H+ + Phosphate in the cytosol. Acylphosphatase (2) (EC 3.6.1.7), encoded by WP_052043048.1.
Subsystem: Pyruvate Met

- AMP + Inorganic triphosphate <=> ADP + Diphosphate in the cytosol. Adenylate kinase (Inorganic triphosphate) (EC 2.7.4.3), no gene assigned.
Subsystem: Nucleotide Metabolism

- 5-amino-1-(5-phospho-D-ribosyl)imidazole + H2O => 4-Amino-5-hydroxymethyl-2-methylpyrimidine + Glycolaldehyde + 0.5 O2 + Phosphate in the cytosol. 4 amino 5 hydroxymethyl 2 methylpyrimidine synthetase, no gene assigned.
Subsystem: Coenzymes and prosthetic groups

- 2-Oxoglutarate + D-Alanine <=> D-Glutamate + Pyruvate in the cytosol. D-alanine transaminase (EC 2.6.1.21), encoded by T9A_RS15235 [WP_035250124_1].
Subsystem: Stickland Reaction

- D-Glyceraldehyde + H+ + NADPH => Glycerol + NADP+ in the cytosol. Alcohol dehydrogenase  glycerol  NADP (EC 1.1.1.72), encoded by T9A_RS10305 [WP_035248053_1] or T9A_RS15980 [WP_035250471_1].
- D-Glyceraldehyde + H2O + NAD+ => (R)-Glycerate + 2 H+ + NADH in the cytosol. D-Glyceraldehyde dehydrogenase (EC 1.2.1.3), encoded by T9A_RS05860 [WP_035245961_1].
Subsystem: Glycerolipid metabolism

- ATP [cytosol] + H2O [cytosol] + Choline sulfate [periplasm] => ADP [cytosol] + H+ [cytosol] + Phosphate [cytosol] + Choline sulfate [cytosol]. Choline sulfate ABC transporter, no gene assigned.
Subsystem: Transport, ABC system

- H2O + Choline sulfate => Choline + H+ + Sulfate in the cytosol. CHOLINE-SULFATASE-RXN (EC 3.1.6.6), encoded by T9A_RS02355 [WP_035244712_1].
Subsystem: Alternate Carbon and Nitrogen source, Amines and Polyamines Metabolism

- 2 H+ [cytosol] + 0.5 O2 [cytosol] + Menaquinol 7 [cytosol] => H2O [cytosol] + 2 H+ [extracellular space] + Menaquinone 7 [cytosol]. Menaquinol oxidase  71 protons, no gene assigned.
- FMN + H+ + NADPH => NADP+ + Flavin mononucleotide reduced in the cytosol. FMN reductase  NADPH dependent, encoded by T9A_RS14935 [WP_035249992_1].
Subsystem: Membrane bioenergetics

- CTP + H+ + H2O => Ammonium + UTP in the cytosol. DCTP deaminase (EC 3.5.4.13), encoded by dcd [WP_035249579_1].
Subsystem: Pyrimidine metabolism

- H+ + NADPH + O2 + Palmitoyl-CoA (n-C16:0CoA) => 2 H2O + Hexadecenoyl-CoA (n-C16:1CoA) + NADP+ in the cytosol. Palmitoyl CoA desaturase  n C160CoA   n C161CoA (EC 1.14.19.1), encoded by T9A_RS09575 [WP_035247646_1].
- H2O + Phosphatidylethanolamine (dihexadecanoyl, n-C16:0) => 2-Acyl-sn-glycero-3-phosphoethanolamine (n-C16:0) + H+ + Hexadecanoate (n-C16:0) in the cytosol. PLIPA1E160 (EC 3.1.1.32), no gene assigned.
Subsystem: Fatty Acid Metabolism

- ATP + Deoxyguanosine => ADP + DGMP + H+ in the cytosol. Deoxyguanosine kinase (EC 2.7.1.113, 2.7.1.145, 2.7.1.74), encoded by WP_035248522.1.
Subsystem: Purine metabolism

- GTP + 3 H2O => Formate + 2 H+ + Diphosphate + 2 5 Diamino 6 hydroxy 4 5 phosphoribosylamino pyrimidine in the cytosol. GTP cyclohydrolase II, encoded by ribBA [WP_035244978_1].
- H+ + H2O + 2 5 Diamino 6 hydroxy 4 5 phosphoribosylamino pyrimidine => 5-Amino-6-(5'-phosphoribosylamino)uracil + Ammonium in the cytosol. Diaminohydroxyphosphoribosylaminopyrimidine deaminase, encoded by ribD [WP_035245500_1].
Subsystem: Riboflavin metabolism

- CO2 + H+ + Ferredoxin (reduced form 4:2) => Formate + Ferredoxin (oxidized form 4:2) in the cytosol. Formate Dehydrogenase(Ferredoxin dependent), encoded by T9A_RS08175 [WP_035246935_1].
Subsystem: Wood Ljungadhl Pathway

- Methanesulfonate + O2 + Flavin mononucleotide reduced => Formaldehyde + FMN + H+ + H2O + Sulfite in the cytosol. FmnRD dependent monooxygenase  methanesulfonate, no gene assigned.
Subsystem: Phosphate and sulfur

- 2 Fe3+ [extracellular space] + Ubiquinol [cytosol] => 2 Fe2+ [extracellular space] + 2 H+ [extracellular space] + Ubiquinone [cytosol]. Quinon:iron(III) oxidoreductase, no gene assigned.
Subsystem: Energy Metabolism

- H+ + NADP+ + 2 Reduced ferredoxin <=> NADPH + 2 Oxidized ferredoxin in the cytosol. Ferredoxin---NADP+ reductase (EC 1.18.1.2), no gene assigned.
Subsystem: Photosynthesis

- 5 L Glutamyl L alanine => L-Alanine + 5-Oxoproline in the cytosol. GGLUCT2, no gene assigned.
Subsystem: Membrane Metabolism

- H2O + Tryptophanyl-beta-D-glucuronide => D-Glucuronate + H+ + L-Tryptophan in the cytosol. Beta-glucuronidase (tryptophanyl), no gene assigned.
- L-Tryptophan + UDP-D-glucuronate <=> UDP + Tryptophanyl-beta-D-glucuronide in the cytosol. Glucuronosyltransferase (tryptophanyl), no gene assigned.
Subsystem: Galactose metabolism

- Glycolate + O2 => Glyoxylate + Hydrogen peroxide in the cytosol. Glycolate oxidase (EC 1.1.3.15), encoded by T9A_RS05135 [WP_035245726_1].
- Glycine + H2O + O2 => Glyoxylate + Hydrogen peroxide + Ammonium in the cytosol. Glycine oxidase (EC 1.4.3.19, 1.4.3.3), encoded by T9A_RS16940 [WP_084573527_1].
Subsystem: Glyoxylate and dicarboxylate metabolism

- 2 Reduced glutathione + Hydrogen peroxide => Oxidized glutathione + 2 H2O in the cytosol. Glutathione peridoxase (EC 1.11.1.9), encoded by T9A_RS06060 [WP_035246011_1] or T9A_RS12915 [WP_035249282_1].
- ATP + 2 H2O + 5-Oxoproline => ADP + L-Glutamate + H+ + Phosphate in the cytosol. 5-Oxoproline amidohydrolase (ATP-hydrolysing) (ir) (EC 3.5.2.9), encoded by T9A_RS12460 [WP_035248925_1].
Subsystem: Glutathione metabolism

- Hydroxymethylglutaryl CoA => Acetoacetate + Acetyl-CoA in the cytosol. Hydroxymethylglutaryl-CoA lyase (EC 4.1.3.4), encoded by T9A_RS14350 [WP_035249761_1].
Subsystem: Terpenoid backbone biosynthesis

- Isocitrate + NAD+ <=> 2-Oxoglutarate + CO2 + NADH in the cytosol. Isocitrate dehydrogenase (NAD) (EC 1.1.1.41), encoded by T9A_RS06825 [WP_035246232_1].
Subsystem: Citrate cycle (TCA cycle)

- Potassium [cytosol] + H+ [extracellular space] => H+ [cytosol] + Potassium [extracellular space]. Potassium transport out via proton antiport, encoded by T9A_RS05935 [WP_035245981_1] or T9A_RS05940 [WP_035245983_1] or T9A_RS05955 [WP_035245986_1] or T9A_RS05975 [WP_035245990_1] or T9A_RS05980 [WP_035245991_1] or T9A_RS05945 [WP_052042539_1].
Subsystem: Channel-type facilitator

- Menaquinol 8 + 2 Pyruvate + Dihydrolipoyl carrier protein LarG <=> 2 D-Lactate + Menaquinone 8 + Lipoyl carrier protein LarG in the cytosol. Lactate dehydrogenase, no gene assigned.
Subsystem: Anaplerotic Pathway

- 2-C-methyl-D-erythritol 2,4-cyclodiphosphate + H+ => 1-hydroxy-2-methyl-2-(E)-butenyl 4-diphosphate + H2O in the cytosol. 2C-methyl-D-erythritol 2,4 cyclodiphosphate dehydratase, encoded by ispG [WP_035249088_1].
Subsystem: Polyprenyl Metabolism

- D-Glucose 6-phosphate => 1D-myo-Inositol 1-phosphate in the cytosol. Myo Inositol 1 phosphate synthase (EC 5.5.1.4), no gene assigned.
Subsystem: Inositol phosphate metabolism

- 3 H2O + 3 NADP+ + Methanethiol <=> 4 H+ + Methanesulfonate + 3 NADPH in the cytosol. Metanesulfonate reductase  NADPH2 (EC 1.8.2.2), no gene assigned.
- 2 Reduced glutathione + Thiosulfate <=> Oxidized glutathione + Hydrogen sulfide + Sulfite in the cytosol. Thiosulfate Reductase (EC 2.8.1.3), no gene assigned.
Subsystem: Sulfur metabolism

- H+ + Ammonia <=> Ammonium in the cytosol. Ammomnium proton dissociation, spontaneous (no gene).
Subsystem: Other

- ATP + H2O => ADP + H+ + Phosphate in the cytosol. Nucleoside-triphosphatase (ATP) (EC 3.6.4.9), encoded by rsgA [WP_035245056_1] or dnaK [WP_035248399_1] or WP_035248407.1.
- ATP + H2O => ADP + H+ + Phosphate in the cytosol. ATP maintenance requirement (EC 3.6.1.15, 3.6.1.3, 3.6.1.5), spontaneous (no gene).
Subsystem: Biomass and maintenance functions

- Nitrate + Reduced thioredoxin => H2O + Nitrite + Oxidized thioredoxin in the cytosol. NTRARz, encoded by T9A_RS12440 [WP_035248916_1].
Subsystem: Nitrite metabolism

- N2-Acetyl-L-ornithine + L-Glutamate <=> N-Acetyl-L-glutamate + Ornithine in the cytosol. Ornithine transacetylase (EC 2.3.1.35), encoded by T9A_RS04560 [WP_035245436_1] or WP_084573478.1.
- L-Homoserine + O-Phospho-L-serine => O-Phospho-L-homoserine + L-Serine in the cytosol. Phosphoserine:homoserine phosphotransferase, encoded by yrfG [WP_035246202_1].
Subsystem: Amino Acid Metabolism

- H+ + Pyruvate + Lipoamide => CO2 + S-Acetyldihydrolipoamide in the cytosol. Pyruvate dehydrogenase (lipoamide) (EC 1.2.4.1), encoded by aceE [WP_035249317_1].
- CoA + S-Acetyldihydrolipoamide <=> Acetyl-CoA + Dihydrolipoamide in the cytosol. Pyruvate dehydrogenase (dihydrolipoamide) reversible (EC 2.3.1.12), encoded by aceF [WP_084573506_1].
Subsystem: Gluconeogenesis

- ATP + Diphosphate => ADP + Inorganic triphosphate in the cytosol. Polyphosphate kinase, encoded by ppk1 [WP_035248304_1] or T9A_RS13995 [WP_035249608_1].
- ATP + Phosphate => ADP + Diphosphate in the cytosol. Polyphosphate kinase, encoded by T9A_RS13995 [WP_035249608_1].
Subsystem: Respiration

- H+ [extracellular space] + Phenylpropanoate [extracellular space] <=> H+ [cytosol] + Phenylpropanoate [cytosol]. 3-phenylpropionate transport via proton symport, reversible, encoded by T9A_RS00315 [WP_035244132_1].
Subsystem: Putative Transporters

- Hydrogen peroxide + Methanol => Formaldehyde + 2 H2O in the cytosol. Peroxidase (multiple substrates) (EC 1.11.1.7), encoded by katG [WP_035245965_1].
Subsystem: Redox Metabolism

- O2 + Pyridoxine => Hydrogen peroxide + Pyridoxal in the cytosol. Pyridoxine oxidase (EC 1.4.3.5), encoded by pdxH [WP_035250448_1].
Subsystem: Vitamin B6 metabolism

- 2 Hydrogen peroxide + Pyridoxamine => 2 H2O + Ammonium + 0.5 O2 + Pyridoxal in the cytosol. Pyridoxal oxidase (EC 1.4.3.5), encoded by pdxH [WP_035250448_1].
Subsystem: Pyridoxine Metabolism

- ATP + H+ + Sulfate => Adenosine 5'-phosphosulfate + Diphosphate in the cytosol. Sulfate adenylyltransferase (EC 2.7.7.4), encoded by sat [WP_035248899_1].
Subsystem: Nucleotides

- Phosphoenolpyruvate [cytosol] + D-Sorbitol [extracellular space] => Pyruvate [cytosol] + D-Sorbitol 6-phosphate [cytosol]. D-sorbitol transport via PEP:Pyr PTS, no gene assigned.
Subsystem: PEP-dependent transporter

- Pyruvate + L-Serine <=> L-Alanine + Hydroxypyruvate in the cytosol. Serine-pyruvate aminotransferase (EC 2.6.1.51), no gene assigned.
Subsystem: Alanine, aspartate and glutamate metabolism

- H+ + NADPH + Succinyl-CoA <=> CoA + NADP+ + Succinic semialdehyde in the cytosol. Succinyl-coA reductase (NADPH) (EC 1.2.1.76), encoded by T9A_RS10625 [WP_035248155_1].
Subsystem: Oxidoreduction of electron transfer metabolites

- ATP [cytosol] + H2O [cytosol] + Succinate [extracellular space] => ADP [cytosol] + H+ [cytosol] + Phosphate [cytosol] + Succinate [cytosol]. Succinate transport via ABC system, encoded by WP_084573379.1.
Subsystem: SUCC transport

- Hydrogen peroxide + Reduced thioredoxin => 2 H2O + Oxidized thioredoxin in the cytosol. Hydrogen peroxide reductase (thioredoxin) (EC 1.11.1.16), encoded by (T9A_RS02285 [WP_035244690_1] and bcp [WP_035247891_1]) or (bcp [WP_035247891_1] and trxA [WP_035248300_1]) or (WP_035248357.1 and T9A_RS15400 [WP_035250179_1]).
Subsystem: Cofactor and Prosthetic Group Metabolism

- 2-Oxoglutarate + L-Tryptophan <=> L-Glutamate + Indolepyruvate in the cytosol. Tryptophan transaminase (EC 2.6.1.27), encoded by WP_035244207.1 or T9A_RS05855 [WP_035245959_1] or WP_084573473.1.
Subsystem: Tryptophan metabolism

- H2O + UDP-N-acetyl-D-glucosamine => N-Acetyl-D-mannosamine + H+ + UDP in the cytosol. UDP-N-acetyl-D-glucosamine 2-epimerase (Hydrolysis) (EC 5.1.3.7), encoded by WP_035246957.1 or WP_035247024.1.
Subsystem: Aminosugar metabolism